Organism: Nonlabens agnitus. Proteins placed by automatic annotation (unreviewed entries).

Sub-pathway: acetyl-CoA from acetate
Step 1 of 2: acetate kinase (EC 2.7.2.1). Genes: ackA (BST86_03570, A0A2S9WRX0)
  acetate + ATP = acetyl phosphate + ADP [RHEA:11352]
Step 2 of 2: phosphate acetyltransferase (EC 2.3.1.8). Genes: BST86_03575 (A0A2S9WRV8)
  acetyl-CoA + phosphate = acetyl phosphate + CoA [RHEA:19521]

Pathway: acetyl-CoA biosynthesis (metabolic intermediate biosynthesis) in Nonlabens agnitus.
